GMP biosynthesis in Secundilactobacillus silagincola

Class: Purine metabolism. Proteins placed by automatic annotation (unreviewed entries).

Sub-pathway: GMP from XMP (L-Gln route)
Step 1 of 1: GMP synthase (glutamine-hydrolyzing) (EC 6.3.5.2). Genes: guaA (IWT5_00648, A0A1Z5H5Q1)
  XMP + L-glutamine + ATP + H2O = GMP + L-glutamate + AMP + diphosphate + 2 H(+) [RHEA:11680]
